# Phenylalanine, tyrosine and tryptophan biosynthesis - Klebsiella ornithinolytica S12
KEGG pathway ron00400
Organism: Klebsiella ornithinolytica S12 (Prokaryotes > Bacteria > Enterobacteria > Klebsiella)
Genes are placed on KEGG's reference pathway by orthology. The organism may not use every step.
Class: Metabolism > Amino acid metabolism

[Shikimate pathway, phosphoenolpyruvate + erythrose-4P => chorismate (module M00022, complete in this genome)]
Step 1: Phosphoenolpyruvate + D-Erythrose 4-phosphate => 2-Dehydro-3-deoxy-D-arabino-heptonate 7-phosphate. Phosphoenolpyruvate + D-Erythrose 4-phosphate + H2O <=> 2-Dehydro-3-deoxy-D-arabino-heptonate 7-phosphate + Orthophosphate (R01826, EC 2.5.1.54). Catalysed by 3-deoxy-7-phosphoheptulonate synthase: TE10_09595, TE10_17300, TE10_21495.
Step 2: 2-Dehydro-3-deoxy-D-arabino-heptonate 7-phosphate => 3-Dehydroquinate. 2-Dehydro-3-deoxy-D-arabino-heptonate 7-phosphate <=> 3-Dehydroquinate + Orthophosphate (R03083, EC 4.2.3.4). Catalysed by 3-dehydroquinate synthase: aroB (TE10_00400).
Step 3: 3-Dehydroquinate <=> 3-Dehydroshikimate. 3-Dehydroquinate <=> 3-Dehydroshikimate + H2O (R03084, EC 4.2.1.10). Catalysed by 3-dehydroquinate dehydratase I: TE10_06130; 3-dehydroquinate dehydratase II: TE10_25270.
Step 4: 3-Dehydroshikimate <=> Shikimate. Shikimate + NADP+ <=> 3-Dehydroshikimate + NADPH + H+ (R02413, EC 1.1.1.25). Catalysed by shikimate dehydrogenase: TE10_00015, TE10_03620.
Step 5: Shikimate => Shikimate 3-phosphate. ATP + Shikimate <=> ADP + Shikimate 3-phosphate (R02412, EC 2.7.1.71). Catalysed by shikimate kinase: aroK (TE10_00405), TE10_07420.
Step 6: Shikimate 3-phosphate <=> 5-O-(1-Carboxyvinyl)-3-phosphoshikimate. Phosphoenolpyruvate + Shikimate 3-phosphate <=> Orthophosphate + 5-O-(1-Carboxyvinyl)-3-phosphoshikimate (R03460, EC 2.5.1.19). Catalysed by 3-phosphoshikimate 1-carboxyvinyltransferase: TE10_10410.
Step 7: 5-O-(1-Carboxyvinyl)-3-phosphoshikimate => Chorismate. 5-O-(1-Carboxyvinyl)-3-phosphoshikimate <=> Chorismate + Orthophosphate (R01714, EC 4.2.3.5). Catalysed by chorismate synthase: TE10_20510.

[Tryptophan biosynthesis, chorismate => tryptophan (module M00023, complete in this genome)]
Step 1: Chorismate => Anthranilate. Chorismate + Ammonia <=> Anthranilate + Pyruvate + H2O (R00985, EC 4.1.3.27). Catalysed by anthranilate synthase component I: TE10_12460; anthranilate synthase/phosphoribosyltransferase: TE10_12455. Alternatively: Chorismate + L-Glutamine <=> Anthranilate + Pyruvate + L-Glutamate (R00986, EC 4.1.3.27). Catalysed by anthranilate synthase component I: TE10_12460; anthranilate synthase/phosphoribosyltransferase: TE10_12455.
Step 2: Anthranilate <=> N-(5-Phospho-D-ribosyl)anthranilate. N-(5-Phospho-D-ribosyl)anthranilate + Diphosphate <=> Anthranilate + 5-Phospho-alpha-D-ribose 1-diphosphate (R01073, EC 2.4.2.18). Catalysed by anthranilate synthase/phosphoribosyltransferase: TE10_12455.
Step 3: N-(5-Phospho-D-ribosyl)anthranilate <=> 1-(2-Carboxyphenylamino)-1-deoxy-D-ribulose 5-phosphate (R03509, EC 5.3.1.24). Catalysed by indole-3-glycerol phosphate synthase / phosphoribosylanthranilate isomerase: TE10_12450.
Step 4: 1-(2-Carboxyphenylamino)-1-deoxy-D-ribulose 5-phosphate <=> Indoleglycerol phosphate. 1-(2-Carboxyphenylamino)-1-deoxy-D-ribulose 5-phosphate <=> Indoleglycerol phosphate + CO2 + H2O (R03508, EC 4.1.1.48). Catalysed by indole-3-glycerol phosphate synthase / phosphoribosylanthranilate isomerase: TE10_12450.
Step 5: Indoleglycerol phosphate <=> L-Tryptophan. L-Serine + Indoleglycerol phosphate <=> L-Tryptophan + D-Glyceraldehyde 3-phosphate + H2O (R02722, EC 4.2.1.20). Catalysed by tryptophan synthase alpha chain: TE10_12440; tryptophan synthase beta chain: TE10_12445.

[Phenylalanine biosynthesis, chorismate => phenylpyruvate => phenylalanine (module M00024, complete in this genome)]
Step 1: Chorismate <=> Prephenate (R01715, EC 5.4.99.5). Catalysed by chorismate mutase / prephenate dehydratase: pheA (TE10_21480); chorismate mutase / prephenate dehydrogenase: tyrA (TE10_21490).
Step 2: Prephenate => Phenylpyruvate. Prephenate <=> Phenylpyruvate + H2O + CO2 (R01373, EC 4.2.1.51, 4.2.1.91). Catalysed by cyclohexadienyl dehydratase: TE10_21735; chorismate mutase / prephenate dehydratase: pheA.
Step 3: Phenylpyruvate <=> L-Phenylalanine. L-Phenylalanine + 2-Oxoglutarate <=> Phenylpyruvate + L-Glutamate (R00694, EC 2.6.1.1, 2.6.1.57, 2.6.1.9). Catalysed by aspartate aminotransferase: TE10_10505; histidinol-phosphate aminotransferase: TE10_19145; aromatic-amino-acid transaminase: TE10_03800.

[Tyrosine biosynthesis, chorismate => HPP => tyrosine (module M00025, complete in this genome)]
Step 1: Chorismate <=> Prephenate. Reaction R01715 (pheA, tyrA), as in step 1 of module M00024.
Step 2: Prephenate <=> 3-(4-Hydroxyphenyl)pyruvate. Prephenate + NAD+ <=> 3-(4-Hydroxyphenyl)pyruvate + CO2 + NADH + H+ (R01728, EC 1.3.1.12). Catalysed by chorismate mutase / prephenate dehydrogenase: tyrA.
Step 3: 3-(4-Hydroxyphenyl)pyruvate <=> L-Tyrosine. L-Tyrosine + 2-Oxoglutarate <=> 3-(4-Hydroxyphenyl)pyruvate + L-Glutamate (R00734, EC 2.6.1.1, 2.6.1.57, 2.6.1.9). Catalysed by aspartate aminotransferase: TE10_10505; histidinol-phosphate aminotransferase: TE10_19145; aromatic-amino-acid transaminase: TE10_03800.

[Further reactions]
* Prephenate => L-Arogenate. Oxaloacetate + L-Arogenate <=> L-Aspartate + Prephenate (R01731, EC 2.6.1.57). Catalysed by aromatic-amino-acid transaminase: TE10_03800.
* L-Arogenate => L-Phenylalanine. L-Arogenate <=> L-Phenylalanine + H2O + CO2 (R00691, EC 4.2.1.51, 4.2.1.91). Catalysed by cyclohexadienyl dehydratase: TE10_21735; chorismate mutase / prephenate dehydratase: pheA.
* 3-Dehydroshikimate => 3,4-Dihydroxybenzoate. 3-Dehydroshikimate <=> 3,4-Dihydroxybenzoate + H2O (R01627, EC 4.2.1.118). Catalysed by 3-dehydroshikimate dehydratase: TE10_17190.
* Shikimate <=> 3-Dehydroshikimate. Shikimate + PQQ <=> 3-Dehydroshikimate + PQQH2 (R02415, EC 1.1.5.8). Catalysed by quinate dehydrogenase (quinone): TE10_13320, TE10_16875.
* Indoleglycerol phosphate <=> Indole. Indoleglycerol phosphate <=> Indole + D-Glyceraldehyde 3-phosphate (R02340, EC 4.2.1.20). Catalysed by tryptophan synthase alpha chain: TE10_12440; tryptophan synthase beta chain: TE10_12445.
* Indole => L-Tryptophan. L-Serine + Indole <=> L-Tryptophan + H2O (R00674, EC 4.2.1.20). Catalysed by tryptophan synthase alpha chain: TE10_12440; tryptophan synthase beta chain: TE10_12445.
* Quinate <=> 3-Dehydroquinate. Quinate + PQQ <=> PQQH2 + 3-Dehydroquinate (R01873, EC 1.1.5.8). Catalysed by quinate dehydrogenase (quinone): TE10_13320, TE10_16875.

[Compounds on the reference map, across all species]
Phosphoenolpyruvate; L-Tryptophan; L-Phenylalanine; L-Tyrosine; Anthranilate; 5-Phospho-alpha-D-ribose 1-diphosphate; Phenylpyruvate; 3,4-Dihydroxybenzoate; Chorismate; Prephenate; D-Erythrose 4-phosphate; Quinate; D-Fructose 1,6-bisphosphate; L-Aspartate 4-semialdehyde; Indole; Shikimate; 3-Hydroxybenzoate; L-Arogenate; 3-Dehydroquinate; D-Fructose 1-phosphate; 3-(4-Hydroxyphenyl)pyruvate; 5-O-(1-Carboxyvinyl)-3-phosphoshikimate; 1-(2-Carboxyphenylamino)-1-deoxy-D-ribulose 5-phosphate; 3-Dehydroshikimate; Shikimate 3-phosphate; Indoleglycerol phosphate; N-(5-Phospho-D-ribosyl)anthranilate; 2-Dehydro-3-deoxy-D-arabino-heptonate 7-phosphate; 6-Deoxy-5-ketofructose 1-phosphate; 2-Amino-3,7-dideoxy-D-threo-hept-6-ulosonic acid; L-Homophenylalanine; 2-Oxo-4-phenylbutyric acid; 2-Benzylmalic acid; 3-Benzylmalic acid; (4R,5R)-4,5-Dihydroxycyclohexa-1(6),2-diene-1-carboxylate

[Modules complete in this genome]
* Shikimate pathway, phosphoenolpyruvate + erythrose-4P => chorismate (M00022)
* Tryptophan biosynthesis, chorismate => tryptophan (M00023)
* Phenylalanine biosynthesis, chorismate => phenylpyruvate => phenylalanine (M00024)
* Tyrosine biosynthesis, chorismate => HPP => tyrosine (M00025)

[Related pathways]
* Glycolysis / Gluconeogenesis; Pentose phosphate pathway; Ubiquinone and other terpenoid-quinone biosynthesis; Tyrosine metabolism; Phenylalanine metabolism; Benzoate degradation; Tryptophan metabolism; Carbon fixation by Calvin cycle; Folate biosynthesis; Biosynthesis of siderophore group nonribosomal peptides
